S-adenosyl-L-methionine biosynthesis in Allomicrovenator marinus

Class: Amino-acid biosynthesis. Proteins placed by automatic annotation (unreviewed entries).

Sub-pathway: S-adenosyl-L-methionine from L-methionine
Step 1 of 1: methionine adenosyltransferase (EC 2.5.1.6). Genes: metK (FRD01_10835, A0A5B8XW76)
  L-methionine + ATP + H2O = S-adenosyl-L-methionine + phosphate + diphosphate [RHEA:21080]
